MapMan bin: Cell wall organisation > pectin > rhamnogalacturonan II > biosynthesis > 2-keto-3-deoxymanno-octulosonic acid (KDO) biosynthesis
Species: Oryza sativa Japonica Group
Database: MapMan bin assignment (MapMan store resource 541)
Identifier: 21.3.3.1.2
Parent bin: Cell wall organisation > pectin > rhamnogalacturonan II > biosynthesis
Child terms with annotated genes: Cell wall organisation > pectin > rhamnogalacturonan II > biosynthesis > 2-keto-3-deoxymanno-octulosonic acid (KDO) biosynthesis > D-arabinose-5-phosphate isomerase (1); Cell wall organisation > pectin > rhamnogalacturonan II > biosynthesis > 2-keto-3-deoxymanno-octulosonic acid (KDO) biosynthesis > KDO-8-phosphate synthase (1); Cell wall organisation > pectin > rhamnogalacturonan II > biosynthesis > 2-keto-3-deoxymanno-octulosonic acid (KDO) biosynthesis > CMP-KDO synthetase (1)

Cell wall organisation > pectin > rhamnogalacturonan II > biosynthesis > 2-keto-3-deoxymanno-octulosonic acid (KDO) biosynthesis > D-arabinose-5-phosphate isomerase (1):
LOC4328364

Cell wall organisation > pectin > rhamnogalacturonan II > biosynthesis > 2-keto-3-deoxymanno-octulosonic acid (KDO) biosynthesis > KDO-8-phosphate synthase (1):
LOC4351779

Cell wall organisation > pectin > rhamnogalacturonan II > biosynthesis > 2-keto-3-deoxymanno-octulosonic acid (KDO) biosynthesis > CMP-KDO synthetase (1):
- LOC4339603 (3-deoxy-manno-octulosonate cytidylyltransferase)
